S-adenosyl-L-methionine biosynthesis in Aquirufa antheringensis

Class: Amino-acid biosynthesis. Proteins placed by automatic annotation (unreviewed entries).

Sub-pathway: S-adenosyl-L-methionine from L-methionine
Step 1 of 1: methionine adenosyltransferase (EC 2.5.1.6). Genes: metK (EWU20_05970, A0A4Q9BA14)
  L-methionine + ATP + H2O = S-adenosyl-L-methionine + phosphate + diphosphate [RHEA:21080]
